Phosphotransferase system (PTS) - Thermohahella caldifontis
KEGG pathway tcd02060
Organism: Thermohahella caldifontis (Prokaryotes > Bacteria > other Gammaproteobacteria > Thermohahella)
Genes are placed on KEGG's reference pathway by orthology. The organism may not use every step.
Only part of this genome's gene assignments is listed here.
Class: Environmental Information Processing > Membrane transport

Interactions and regulation (reference wiring, genes placed by orthology)
  Nitrogen is linked to ptsN (relation type not given).

Genes
  ptsN (AAIA72_06335): nitrogen PTS system EIIA component [K02806; EC 2.7.1.-]
